DTTP biosynthesis in Apilactobacillus bombintestini

Class: Pyrimidine metabolism. Proteins placed by automatic annotation (unreviewed entries).

Member: thymidylate synthase (EC 2.1.1.45). Genes: thyA (D7I45_03275, A0A387APD8)
  dUMP + (6R)-5,10-methylene-5,6,7,8-tetrahydrofolate = 7,8-dihydrofolate + dTMP [RHEA:12104]
